Organism: Arenimonas fontis. Proteins placed by automatic annotation (unreviewed entries).

Member: molybdopterin synthase (EC 2.8.1.12). Genes: F0415_03110 (A0A5B2ZEZ8)
  2 [molybdopterin-synthase sulfur-carrier protein]-C-terminal-Gly-aminoethanethioate + cyclic pyranopterin phosphate + H2O = molybdopterin + 2 [molybdopterin-synthase sulfur-carrier protein]-C-terminal Gly-Gly + 2 H(+) [RHEA:26333]
Member: molybdopterin molybdotransferase (EC 2.10.1.1). Genes: F0415_00235 (A0A5B2ZD19)
  adenylyl-molybdopterin + molybdate = Mo-molybdopterin + AMP + H(+) [RHEA:35047]
Member: GTP 3',8-cyclase (EC 4.1.99.22). Genes: moaA (F0415_03125, A0A5B2ZEG4)
  GTP + AH2 + S-adenosyl-L-methionine = (8S)-3',8-cyclo-7,8-dihydroguanosine 5'-triphosphate + 5'-deoxyadenosine + L-methionine + A + H(+) [RHEA:49576]
Member: cyclic pyranopterin monophosphate synthase (EC 4.6.1.17). Genes: moaC (F0415_03120, A0A5B2ZDE6)
  (8S)-3',8-cyclo-7,8-dihydroguanosine 5'-triphosphate = cyclic pyranopterin phosphate + diphosphate [RHEA:49580]
Other members. Genes: moaB (F0415_10445, A0A5B2Z861), F0415_03115 (A0A5B2ZEY0)

Pathway: molybdopterin biosynthesis (cofactor biosynthesis) in Arenimonas fontis.
